EMBL GEMs Psychromonas hadalis ATCC BAA 638: Fatty Acid Degradation
Organism: Psychromonas hadalis ATCC BAA 638
3 reactions and 2 genes.
The model file names no subsystems; reactions are grouped by the subsystem or pathway that their identifiers have in BiGG, VMH, KEGG or MetaCyc, so a group may be only a fragment of its pathway.

1. Acyl-CoA dehydrogenase (butanoyl-CoA), EC 1.3.99.2
   Crotonoyl-CoA + H+ + NADH -> Butanoyl-CoA + NAD+  (cytosol)
   Genes: WP_022940447.1

2. Acyl-CoA dehydrogenase (hexanoyl-CoA), EC 1.3.1.44
   H+ + Trans-Hex-2-enoyl-CoA + NADH -> Hexanoyl-CoA (n-C6:0CoA) + NAD+  (cytosol)
   Genes: WP_022940447.1

3. Fatty acid  CoA ligase  tetradecanoate
   ATP + CoA + Tetradecanoate (n-C14:0) -> AMP + Diphosphate + Tetradecanoyl-CoA (n-C14:0CoA)  (cytosol)
   Genes: WP_022940755.1

Genes: WP_022940447.1, WP_022940755.1